Tyrosine metabolism in Paracoccus halophilus JCM 14014
Subsystem of EMBL GEMs Paracoccus halophilus JCM 14014, a genome-scale metabolic model of Paracoccus halophilus JCM 14014. It holds 7 reactions and 6 genes.
The model file names no subsystems; reactions are grouped by the subsystem or pathway that their identifiers have in BiGG, VMH, KEGG or MetaCyc, so a group may be only a fragment of its pathway.

1. 4 Hydroxyphenylpyruvateoxygen oxidoreductase (34HPPOR), EC 1.13.11.27
   3-(4-Hydroxyphenyl)pyruvate + O2 => CO2 + Homogentisate  (cytosol)
   Genes: WP_036740739.1

2. Homogentisateoxygen 1 2 oxidoreductase  decyclizing (HGNTOR), EC 1.13.11.5
   O2 + Homogentisate => H+ + 4 Maleylacetoacetate  (cytosol)
   Genes: WP_036740738.1

3. Maleylacetoacetate isomerase (MACACI), EC 5.2.1.2
   4 Maleylacetoacetate => 4 Fumarylacetoacetate  (cytosol)

4. Fumarylacetoacetase (FUMAC), EC 3.7.1.2
   H2O + 4 Fumarylacetoacetate => Acetoacetate + Fumarate + H+  (cytosol)
   Genes: WP_036739577.1

5. 4 carboxy 2 hydroxymuconate 6 semialdehyde dehydrogenase (4C2HM6SADH), EC 1.2.1.60
   H2O + NAD+ + 2-Hydroxy-5-carboxymethylmuconate-Semialdehyde => 2 H+ + NADH + 5-Carboxymethyl-2-hydroxymuconate  (cytosol)

6. 2-hydroxyhepta-2,4-diene-1,7-dioate isomerase (HHDDI)
   2-Hydroxyhepta-2-4-dienedioate <=> 2-Oxohept-3-ene-1,7-dioate  (cytosol)
   Genes: WP_036738247.1 or WP_036738874.1 or WP_036744185.1

7. 2-oxo-hept-3-ene-1,7-dioate hydratase (OHEDH), EC 4.2.1.-
   H2O + 2-Oxohept-3-ene-1,7-dioate => 2,4-Dihydroxyhept-2-enedioate  (cytosol)